Pyrimidine metabolism in unclassified Oscillibacter (metagenomic species pangenome msp_0965)
Subsystem of Gut microbiome atlas model msp_0965, a genome-scale metabolic model of unclassified Oscillibacter (metagenomic species pangenome msp_0965). It holds 46 reactions.
The model file names no subsystems; reactions are grouped by the subsystem or pathway that their identifiers have in BiGG, VMH, KEGG or MetaCyc, so a group may be only a fragment of its pathway.

1. Cytidine-5'-monophosphate phosphoribo(deoxyribo)hydrolase (rxn00362), EC 3.2.2.10
   H2O + CMP <-> ribose-5-phosphate + Cytosine  (cytosol)

2. Uracil hydro-lyase (adding D-ribose 5-phosphate) (rxn00776), EC 4.2.1.70
   Uracil + ribose-5-phosphate -> H2O + Pseudouridine 5'-phosphate  (cytosol)

3. Cytidine-5'-monophosphate phosphohydrolase (rxn00363), EC 3.1.3.5, 3.1.3.5
   H2O + CMP -> Phosphate + H+ + Cytidine  (cytosol)

4. ATP:cytidine 5'-phosphotransferase (rxn00365), EC 2.7.1.48
   ATP + Cytidine -> ADP + CMP  (cytosol)

5. UTP:cytidine 5'-phosphotransferase (rxn00368), EC 2.7.1.48
   UTP + Cytidine -> UDP + CMP  (cytosol)

6. GTP:cytidine 5'-phosphotransferase (rxn00369), EC 2.7.1.48
   GTP + Cytidine -> GDP + CMP  (cytosol)

7. ITP:cytidine 5'-phosphotransferase (rxn00707), EC 2.7.1.48
   ITP + Cytidine -> CMP + IDP  (cytosol)

8. dGTP:cytidine 5'-phosphotransferase (rxn01510), EC 2.7.1.48
   dGTP + Cytidine -> CMP + dGDP  (cytosol)

9. dUTP:cytidine 5'-phosphotransferase (rxn01706), EC 2.7.1.48
   dUTP + Cytidine -> CMP + dUDP  (cytosol)

10. ATP:dTMP phosphotransferase (rxn01517), EC 2.7.4.4, 2.7.4.9
   ATP + dUMP <-> ADP + dUDP  (cytosol)

11. ATP:CMP phosphotransferase (rxn00364), EC 2.7.4.14
   ATP + CMP <-> ADP + CDP  (cytosol)

12. Carbamoyl-phosphate:L-aspartate carbamoyltransferase (rxn01018), EC 2.1.3.2
   L-Aspartate + Carbamoylphosphate -> Phosphate + 2 H+ + N-Carbamoyl-L-aspartate  (cytosol)

13. (S)-Dihydroorotate amidohydrolase (rxn01465), EC 3.5.2.3
   H2O + S-Dihydroorotate <-> H+ + N-Carbamoyl-L-aspartate  (cytosol)

14. (S)-Dihydroorotate:(acceptor) oxidoreductase (rxn01361), EC 1.3.1.14, 1.3.99.11, 1.3.3.2
   NADH + H+ + Orotate -> NAD + S-Dihydroorotate  (cytosol)

15. Orotidine-5'-phosphate:pyrophosphate phosphoribosyltransferase (rxn01362), EC 2.4.2.10
   PRPP + Orotate -> PPi + Orotidylic acid  (cytosol)

16. Orotidine-5'-phosphate carboxy-lyase (rxn00710), EC 4.1.1.23
   H+ + Orotidylic acid <-> CO2 + UMP  (cytosol)

17. ATP:nucleoside-phosphate phosphotransferase (rxn00119), EC 2.7.4.4, 2.7.4.14, 2.7.4.22, 2.7.4.-
   ATP + UMP <-> ADP + UDP  (cytosol)

18. Uridine 5'-monophosphate phosphohydrolase (rxn00708), EC 3.1.3.5, 3.1.3.5
   H2O + UMP -> Phosphate + H+ + Uridine  (cytosol)

19. ATP:uridine 5'-phosphotransferase (rxn00709), EC 2.7.1.48
   ATP + Uridine -> ADP + UMP  (cytosol)

20. UTP:uridine 5'-phosphotransferase (rxn00712), EC 2.7.1.48
   UTP + Uridine -> UDP + UMP  (cytosol)

21. GTP:uridine 5'-phosphotransferase (rxn00713), EC 2.7.1.48
   GTP + Uridine -> GDP + UMP  (cytosol)

22. ITP:uridine 5'-phosphotransferase (rxn00715), EC 2.7.1.48
   ITP + Uridine -> IDP + UMP  (cytosol)

23. Uridine:orthophosphate ribosyltransferase (rxn01366), EC 2.4.2.2, 2.4.2.3
   Phosphate + H+ + Uridine <-> Uracil + Ribose 1-phosphate  (cytosol)

24. UMP:pyrophosphate phosphoribosyltransferase (rxn00711), EC 2.4.2.9
   Uracil + PRPP -> PPi + UMP  (cytosol)

25. deoxyuridine:orthophosphate 2-deoxy-D-ribosyltransferase (rxn01799), EC 2.4.2.1, 2.4.2.4, 2.4.2.23, 2.4.2.2
   Phosphate + H+ + Deoxyuridine <-> Uracil + deoxyribose-1-phosphate  (cytosol)

26. dGTP:uridine 5'-phosphotransferase (rxn01370), EC 2.7.1.48
   dGTP + Uridine -> UMP + dGDP  (cytosol)

27. dUTP:uridine 5'-phosphotransferase (rxn01679), EC 2.7.1.48
   Uridine + dUTP -> UMP + dUDP  (cytosol)

28. ATP:dTMP phosphotransferase (rxn01513), EC 2.7.4.12, 2.7.4.9
   ATP + dTMP <-> ADP + dTDP  (cytosol)

29. 5,6-Dihydrouracil amidohydrolase (rxn01626), EC 3.5.2.2
   H2O + Hydrouracil -> H+ + 3-Ureidopropanoate  (cytosol)

30. N-Carbamoyl-beta-alanine amidohydrolase (rxn00654), EC 3.5.1.6
   H2O + 2 H+ + 3-Ureidopropanoate -> CO2 + NH3 + beta-Alanine  (cytosol)

31. 5,6-Dihydrothymine amidohydrolase (rxn02190), EC 3.5.2.2
   H2O + Dihydrothymine -> H+ + 3-Ureidoisobutyrate  (cytosol)

32. 3-Ureidoisobutyrate amidohydrolase (rxn03188), EC 3.5.1.6
   H2O + 2 H+ + 3-Ureidoisobutyrate -> CO2 + NH3 + 3-Aminoisobutanoate  (cytosol)

33. ATP:pseudouridine 5'-phosphotransferase (rxn02375), EC 2.7.1.83
   ATP + Pseudouridine -> ADP + Pseudouridine 5'-phosphate  (cytosol)

34. 2',3'-Cyclic UMP 3'-nucleotidohydrolase (rxn02522), EC 3.1.4.16
   H2O + 2',3'-Cyclic UMP -> 3'-UMP  (cytosol)

35. Uridine 3'-monophosphate phosphohydrolase (rxn01367), EC 3.1.3.6
   H2O + 3'-UMP -> Phosphate + H+ + Uridine  (cytosol)

36. 2',3'-Cyclic CMP 3'-nucleotidohydrolase (rxn02762), EC 3.1.4.16
   H2O + 2',3'-Cyclic CMP -> 3'-CMP  (cytosol)

37. Cytidine 3'-phosphate phosphohydrolase (rxn01704), EC 3.1.3.6
   H2O + 3'-CMP -> Phosphate + H+ + Cytidine  (cytosol)

38. TRDR (rxn05289), EC 1.6.4.5, 1.8.1.9
   NADP + trdrd -> NADPH + H+ + trdox  (cytosol)

39. 2'-Deoxyuridine 5'-diphosphate:oxidized-thioredoxin (rxn06075), EC 1.17.4.1
   UDP + trdrd -> H2O + dUDP + trdox  (cytosol)

40. CTP aminohydrolase (rxn00407), EC 3.5.4.13
   H2O + CTP + H+ -> NH3 + UTP  (cytosol)

41. UTP:ammonia ligase(ADP-forming) (rxn00410), EC 6.3.4.2
   ATP + NH3 + UTP <-> ADP + Phosphate + CTP + 2 H+  (cytosol)

42. UTP:ammonia ligase(ADP-forming) (rxn00412), EC 6.3.4.2
   H2O + ATP + L-Glutamine + UTP -> ADP + Phosphate + L-Glutamate + CTP + 2 H+  (cytosol)

43. Ribonucleotide reductase: UTP (rxn05236), EC 1.17.4.2
   UTP + trdrd -> H2O + dUTP + trdox  (cytosol)

44. dUTP nucleotidohydrolase (rxn01519), EC 3.6.1.19, 3.6.1.23
   H2O + dUTP -> PPi + dUMP  (cytosol)

45. 5'-nucleotidase (dUMP) (rxn01521), EC 3.1.3.5, 3.1.3.5
   H2O + dUMP -> Phosphate + H+ + Deoxyuridine  (cytosol)

46. ATP:deoxyuridine 5'-phosphotransferase (rxn01518), EC 2.7.1.21
   ATP + Deoxyuridine -> ADP + dUMP  (cytosol)